L-arginine biosynthesis in Hordeum vulgare subsp. vulgare

Class: Amino-acid biosynthesis. Proteins placed by automatic annotation (unreviewed entries).

Sub-pathway: N(2)-acetyl-L-ornithine from L-glutamate
Step 1 of 4: amino-acid N-acetyltransferase (EC 2.3.1.1). Genes: F2DAG9, LOC123425520 (A0A8I6XBQ9), HORVU.MOREX.r3.7HG0678210 (A0A8I6Y892)
  L-glutamate + acetyl-CoA = N-acetyl-L-glutamate + CoA + H(+) [RHEA:24292]
Step 1 of 4: amino-acid N-acetyltransferase (EC 2.3.1.1); glutamate N-acetyltransferase (EC 2.3.1.35). Genes: F2CW53
  L-glutamate + acetyl-CoA = N-acetyl-L-glutamate + CoA + H(+) [RHEA:24292]
  N(2)-acetyl-L-ornithine + L-glutamate = N-acetyl-L-glutamate + L-ornithine [RHEA:15349]
Step 3 of 4: N-acetyl-gamma-glutamyl-phosphate reductase (EC 1.2.1.38). Genes: F2CSU5, LOC123447797 (A0A8I6XX99)
  N-acetyl-L-glutamate 5-semialdehyde + phosphate + NADP(+) = N-acetyl-L-glutamyl 5-phosphate + NADPH + H(+) [RHEA:21588]
Step 4 of 4: acetylornithine transaminase (EC 2.6.1.11). Genes: F2CWM2, F2DPV2
  N(2)-acetyl-L-ornithine + 2-oxoglutarate = N-acetyl-L-glutamate 5-semialdehyde + L-glutamate [RHEA:18049]

Not placed at a step:
Other members. Genes: F2DST0, LOC123442236 (A0A8I6WK56), LOC123448990 (A0A8I6XGG8), LOC123415038 (A0A8I7B0J0)
